# Mitophagy - animal - Fopius arisanus
KEGG pathway fas04137
Organism: Fopius arisanus (Eukaryotes > Animals > Insects > Hymenoptera)
Projected from a reference pathway through KEGG orthologs, so not all of it need apply to this organism.
Class: Cellular Processes > Transport and catabolism

Interactions and regulation (reference wiring, genes placed by orthology):
105266287 [AMFR] activates the complex of RpL40 group (RpL40, RpS27A, 105266225 [UBB_C], 105263839 [UBB_C]) + Marf group (Marf, Miro, zda, Tom70) by ubiquitination.
Smurf activates the complex of RpL40 group + Marf group by ubiquitination.
105270296 [MARCH5] activates the complex of RpL40 group + Marf group by ubiquitination.
105268327 [AMBRA1] activates HUWE1.
HUWE1 activates the complex of RpL40 group + Marf group by ubiquitination.
The complex of Tom40/105264959 [TOM40] + Tom70 + Tom20 + 105263147 [TOM7]/105263148 [TOM7] activates 105268941 [SIAH1], ari-1 and Atg6.
The complex of Tom40/105264959 [TOM40] + Tom70 + Tom20 + 105263147 [TOM7]/105263148 [TOM7] activates park by phosphorylation.
ari-1 activates the complex of RpL40 group + Marf group by ubiquitination.
105268941 [SIAH1] activates the complex of RpL40 group + Marf group by ubiquitination.
park activates the complex of RpL40 group + Marf group by ubiquitination.
park inhibits Marf.
Marf binds Opa1.
Mul1 activates the complex of RpL40 group + Marf group by ubiquitination.
IKKepsilon activates ref(2)P by phosphorylation.
ref(2)P binds Atg8a/105269775 [MAP1LC].
105262865 [USP8] activates park.
105273556 [BCL2L1] inhibits 105271448 [PGAM5].
105271448 [PGAM5] inhibits 105267116 [FUNDC1] by dephosphorylation.
105267116 [FUNDC1] binds Atg8a/105269775 [MAP1LC].
Usp30 inhibits Marf group.
Marf group binds ref(2)P.
CkIIalpha/CkIIbeta inhibits 105267116 [FUNDC1] by phosphorylation.
Src64B inhibits 105267116 [FUNDC1] by phosphorylation.
BNIP3 binds Atg8a/105269775 [MAP1LC].
eIF2alpha activates crc.
crc induces expression of park.
bsk activates Jra by phosphorylation.
105269252 [RELA] represses expression of BNIP3.
zda binds Atg8a/105269775 [MAP1LC].
Mul1 binds Atg8a/105269775 [MAP1LC].
Phb2 binds Atg8a/105269775 [MAP1LC].
105265667 [MTX]/105273682 [MTX] binds Atg8a/105269775 [MAP1LC].
Rabex-5 activates Rab5.
The complex of Mon1 + Ccz1 activates Rab7.
Fis1 activates Tbc1d15-17.
Tbc1d15-17 activates Rab7.

Genes:
105268327: uncharacterized protein LOC105268327 [K17985]
105263147: mitochondrial import receptor subunit TOM7 homolog [K17771]
105263148: mitochondrial import receptor subunit TOM7 homolog [K17771]
Tom40 (105262775): mitochondrial import receptor subunit TOM40 homolog 1 [K11518]
105264959: mitochondrial import receptor subunit TOM40 homolog 2-like [K11518]
Tom20 (105268918): mitochondrial import receptor subunit TOM20 homolog [K17770]
Tom70 (105273732): mitochondrial import receptor subunit TOM70 [K17768]
park (105267704): E3 ubiquitin-protein ligase parkin [K04556; EC 2.3.2.31]
105270296: E3 ubiquitin-protein ligase MARCH5-like [K10660; EC 2.3.2.27]
Smurf (105268860): E3 ubiquitin-protein ligase SMURF1 [K04678; EC 2.3.2.26]
105266287: E3 ubiquitin-protein ligase AMFR-like [K10636; EC 2.3.2.36]
Mul1 (105271900): mitochondrial ubiquitin ligase activator of nfkb 1 [K15688; EC 2.3.2.27]
HUWE1 (105268904): E3 ubiquitin-protein ligase HUWE1 isoform X1 [K10592; EC 2.3.2.26]
105268941: E3 ubiquitin-protein ligase SIAH1-like [K04506; EC 2.3.2.27]
ari-1 (105273557): protein ariadne-1 [K11968; EC 2.3.2.31]
Marf (105266639): transmembrane GTPase Marf [K06030; EC 3.6.5.-]
Miro (105266992): mitochondrial Rho GTPase isoform X1 [K07870; EC 3.6.5.-]
RpL40 (105273804): ubiquitin-60S ribosomal protein L40 [K02927]
RpS27A (105272921): ubiquitin [K02977]
105263839: polyubiquitin isoform X1 [K08770]
105266225: polyubiquitin-B [K08770]
ref(2)P (105264681): protein ref(2)P [K14381]
IKKepsilon (105272072): inhibitor of nuclear factor kappa-B kinase subunit epsilon [K05410; EC 2.7.11.10]
Atg8a (105272020): gamma-aminobutyric acid receptor-associated protein [K08341]
105269775: microtubule-associated proteins 1A/1B light chain 3A-like [K10435]
Atg6 (105270674): beclin-1-like protein isoform X1 [K08334]
105262865: ubiquitin carboxyl-terminal hydrolase 8-like [K11839; EC 3.4.19.12]
Usp30 (105271912): ubiquitin carboxyl-terminal hydrolase 30 homolog [K11851; EC 3.4.19.12]
105273556: uncharacterized protein LOC105273556 [K04570]
105271448: serine/threonine-protein phosphatase Pgam5, mitochondrial-like [K15637; EC 3.1.3.16]
CkIIalpha (105271575): casein kinase II subunit alpha isoform X1 [K03097; EC 2.7.11.1]
CkIIbeta (105264450): casein kinase II subunit beta isoform X1 [K03115]
Src64B (105270179): tyrosine-protein kinase Src64B [K05704; EC 2.7.10.2]
105267116: FUN14 domain-containing protein 2 isoform X1 [K17986]
BNIP3 (105263702): BCL2/adenovirus E1B 19 kDa protein-interacting protein 3 [K15464]
zda (105272360): peptidyl-prolyl cis-trans isomerase FKBP8 [K09574; EC 5.2.1.8]
Phb2 (105265593): prohibitin-2 [K17081]
105265667: metaxin-2-like [K17776]
105273682: metaxin-1 [K17776]
eIF2alpha (105271392): eukaryotic translation initiation factor 2 subunit 1 [K03237]
crc (105272732): activating transcription factor of chaperone isoform X1 [K04374]
bsk (105267383): stress-activated protein kinase JNK [K04440; EC 2.7.11.24]
Jra (105268795): transcription factor AP-1 [K04448]
105269252: embryonic polarity protein dorsal-like isoform X1 [K04735]
Ras85D (105263797): ras-like protein 1 [K07827]
105267660: ras-related protein M-Ras-like [K07831]
Ras64B (105263453): ras-like protein 2 [K07830]
foxo (105269171): forkhead box protein O [K09408]
Rabex-5 (105270004): rab5 GDP/GTP exchange factor [K20131]
Rab5 (105268362): ras-related protein Rab-5B isoform X1 [K07888]
Mon1 (105268284): vacuolar fusion protein MON1 homolog [K20195]
Ccz1 (105269841): vacuolar fusion protein CCZ1 homolog [K27045]
Rab7 (105273127): ras-related protein Rab-7a [K07897; EC 3.6.5.2]
Tbc1d15-17 (105270105): TBC1 domain family member 15 isoform X1 [K20168]
Fis1 (105268397): mitochondrial fission 1 protein [K17969]
Atg9 (105267082): autophagy-related protein 9A isoform X1 [K17907]
Opa1 (105269223): dynamin-like 120 kDa protein, mitochondrial isoform X1 [K17079; EC 3.6.5.5]
TER94 (105264610): transitional endoplasmic reticulum ATPase TER94 [K13525]
